Pathway: Sulfur metabolism - Oligella urethralis
KEGG pathway our00920
Organism: Oligella urethralis (Prokaryotes > Bacteria > Betaproteobacteria > Oligella)
Derived from the reference map by orthology, which does not show that the pathway is active here.
Class: Metabolism > Energy metabolism

Assimilatory sulfate reduction, sulfate => H2S (module M00176, partly present)
1) Sulfate <=> Adenylyl sulfate. ATP + Sulfate <=> Diphosphate + Adenylyl sulfate (R00529, EC 2.7.7.4). Catalysed by sulfate adenylyltransferase subunit 1: CEQ07_10730; sulfate adenylyltransferase subunit 2: CEQ07_10725; sulfate adenylyltransferase: CEQ07_00705.
2) Adenylyl sulfate => 3'-Phosphoadenylyl sulfate. Reaction R00509. No gene is listed for this step.
3) 3'-Phosphoadenylyl sulfate => Sulfite. Thioredoxin + 3'-Phosphoadenylyl sulfate <=> Thioredoxin disulfide + Sulfite + Adenosine 3',5'-bisphosphate (R02021, EC 1.8.4.8). Catalysed by phosphoadenosine phosphosulfate reductase: CEQ07_10720.
4) Sulfite <=> Hydrogen sulfide. Hydrogen sulfide + 3 NADP+ + 3 H2O <=> Sulfite + 3 NADPH + 3 H+ (R00858, EC 1.8.1.2). Catalysed by sulfite reductase (NADPH) flavoprotein alpha-component: CEQ07_10735; sulfite reductase (NADPH) hemoprotein beta-component: CEQ07_10740.

Further reactions
Thiosulfate => Sulfate. Thiosulfate + 5 H2O + 8 Ferricytochrome c <=> 2 Sulfate + 8 Ferrocytochrome c + 10 H+ (R10151). Catalysed by sulfur-oxidizing protein SoxY: CEQ07_03625; sulfur-oxidizing protein SoxZ: soxZ (CEQ07_03620).
Sulfite => Sulfate. Sulfite + Oxygen + H2O <=> Sulfate + Hydrogen peroxide (R00533, EC 1.8.3.1). Catalysed by sulfite oxidase: CEQ07_01065.

Other genes on the map
CEQ07_10145: sulfate ABC transporter substrate-binding protein [K02048]
cysT (CEQ07_10140): sulfate ABC transporter permease subunit CysT [K02046]
cysW (CEQ07_10135): sulfate ABC transporter permease subunit CysW [K02047]
CEQ07_10130: sulfate ABC transporter ATP-binding protein [K02045; EC 7.3.2.3]
CEQ07_09075: aliphatic sulfonate ABC transporter substrate-binding protein [K15551]
CEQ07_09080: ABC transporter permease [K15552]
CEQ07_10960: ABC transporter substrate-binding protein [K15553]
CEQ07_10950: ABC transporter permease [K15554]
CEQ07_10955: mannosyltransferase [K15555; EC 7.6.2.14]
CEQ07_03610: cytochrome
